Pathway: Terpenoid backbone biosynthesis - Yersinia ruckeri YRB
KEGG pathway yru00900
Organism: Yersinia ruckeri YRB (Prokaryotes > Bacteria > Enterobacteria > Yersinia)
Derived from the reference map by orthology, which does not show that the pathway is active here.
Class: Metabolism > Metabolism of terpenoids and polyketides

[C5 isoprenoid biosynthesis, non-mevalonate pathway (module M00096, partly present)]
(1) D-Glyceraldehyde 3-phosphate + Pyruvate <=> 1-Deoxy-D-xylulose 5-phosphate. Pyruvate + D-Glyceraldehyde 3-phosphate <=> 1-Deoxy-D-xylulose 5-phosphate + CO2 (R05636, EC 2.2.1.7). Catalysed by 1-deoxy-D-xylulose-5-phosphate synthase: dxs (BD65_2810).
(2) 1-Deoxy-D-xylulose 5-phosphate => 2-C-Methyl-D-erythritol 4-phosphate. 2-C-Methyl-D-erythritol 4-phosphate + NADP+ <=> 1-Deoxy-D-xylulose 5-phosphate + NADPH + H+ (R05688, EC 1.1.1.267). Catalysed by 1-deoxy-D-xylulose-5-phosphate reductoisomerase: dxr (BD65_1191).
(3) 2-C-Methyl-D-erythritol 4-phosphate => 4-(Cytidine 5'-diphospho)-2-C-methyl-D-erythritol. 2-C-Methyl-D-erythritol 4-phosphate + CTP <=> 4-(Cytidine 5'-diphospho)-2-C-methyl-D-erythritol + Diphosphate (R05633, EC 2.7.7.60). Catalysed by 2-C-methyl-D-erythritol 4-phosphate cytidylyltransferase: ispD (BD65_2635).
(4) 4-(Cytidine 5'-diphospho)-2-C-methyl-D-erythritol => 2-Phospho-4-(cytidine 5'-diphospho)-2-C-methyl-D-erythritol. 4-(Cytidine 5'-diphospho)-2-C-methyl-D-erythritol + ATP <=> 2-Phospho-4-(cytidine 5'-diphospho)-2-C-methyl-D-erythritol + ADP (R05634, EC 2.7.1.148). Catalysed by 4-diphosphocytidyl-2-C-methyl-D-erythritol kinase: ispE (BD65_144).
(5) 2-Phospho-4-(cytidine 5'-diphospho)-2-C-methyl-D-erythritol => 2-C-Methyl-D-erythritol 2,4-cyclodiphosphate. 2-Phospho-4-(cytidine 5'-diphospho)-2-C-methyl-D-erythritol <=> 2-C-Methyl-D-erythritol 2,4-cyclodiphosphate + CMP (R05637, EC 4.6.1.12). Catalysed by 2-C-methyl-D-erythritol 2,4-cyclodiphosphate synthase: ispF (BD65_2636).
(6) 2-C-Methyl-D-erythritol 2,4-cyclodiphosphate => 1-Hydroxy-2-methyl-2-butenyl 4-diphosphate. 2-C-Methyl-D-erythritol 2,4-cyclodiphosphate + 2 Reduced ferredoxin <=> 1-Hydroxy-2-methyl-2-butenyl 4-diphosphate + H2O + 2 Oxidized ferredoxin (R08689, EC 1.17.7.1). Catalysed by (E)-4-hydroxy-3-methylbut-2-enyl-diphosphate synthase: ispG (BD65_1032). Alternatively: 1-Hydroxy-2-methyl-2-butenyl 4-diphosphate + H2O + Oxidized flavodoxin <=> 2-C-Methyl-D-erythritol 2,4-cyclodiphosphate + Reduced flavodoxin (R10859, EC 1.17.7.3). Catalysed by (E)-4-hydroxy-3-methylbut-2-enyl-diphosphate synthase: ispG.
(7) 1-Hydroxy-2-methyl-2-butenyl 4-diphosphate => Isopentenyl diphosphate. 1-Hydroxy-2-methyl-2-butenyl 4-diphosphate + 2 Reduced ferredoxin + 2 H+ <=> Isopentenyl diphosphate + 2 Oxidized ferredoxin + H2O (R05884, EC 1.17.7.4). Catalysed by 4-hydroxy-3-methylbut-2-en-1-yl diphosphate reductase: ispH (BD65_2510).
(8) Isopentenyl diphosphate <=> Dimethylallyl diphosphate. Reaction R01123. No gene is listed for this step.

[C10-C20 isoprenoid biosynthesis, bacteria (module M00364, partly present)]
(1) Dimethylallyl diphosphate + Isopentenyl diphosphate => Geranyl diphosphate. Dimethylallyl diphosphate + Isopentenyl diphosphate <=> Diphosphate + Geranyl diphosphate (R01658, EC 2.5.1.1). Catalysed by farnesyl diphosphate synthase: BD65_2811.
(2) Geranyl diphosphate + Isopentenyl diphosphate => trans,trans-Farnesyl diphosphate. Geranyl diphosphate + Isopentenyl diphosphate <=> Diphosphate + trans,trans-Farnesyl diphosphate (R02003, EC 2.5.1.10). Catalysed by farnesyl diphosphate synthase: BD65_2811.
(3) trans,trans-Farnesyl diphosphate + Isopentenyl diphosphate => Geranylgeranyl diphosphate. Reaction R02061. No gene is listed for this step.

[Further reactions]
- trans-Anhydromevalonate 5-phosphate => Isopentenyl phosphate. trans-Anhydromevalonate 5-phosphate <=> Isopentenyl phosphate + CO2 (R12895, EC 4.1.1.126). Catalysed by flavin prenyltransferase: BD65_870.
- 1-Hydroxy-2-methyl-2-butenyl 4-diphosphate => Dimethylallyl diphosphate. Dimethylallyl diphosphate + 2 Oxidized ferredoxin + H2O <=> 1-Hydroxy-2-methyl-2-butenyl 4-diphosphate + 2 Reduced ferredoxin + 2 H+ (R08210, EC 1.17.7.4). Catalysed by 4-hydroxy-3-methylbut-2-en-1-yl diphosphate reductase: ispH.
- trans,trans-Farnesyl diphosphate => di-trans,poly-cis-Undecaprenyl diphosphate. trans,trans-Farnesyl diphosphate + 8 Isopentenyl diphosphate <=> di-trans,poly-cis-Undecaprenyl diphosphate + 8 Diphosphate (R06447, EC 2.5.1.31). Catalysed by undecaprenyl diphosphate synthase: uppS (BD65_1190).
- trans,trans-Farnesyl diphosphate => all-trans-Octaprenyl diphosphate. trans,trans-Farnesyl diphosphate + 5 Isopentenyl diphosphate <=> all-trans-Octaprenyl diphosphate + 5 Diphosphate (R09248, EC 2.5.1.90). Catalysed by octaprenyl-diphosphate synthase: ispB (BD65_2336).
